L-alanine degradation via transaminase pathway in Xenopus laevis

Class: Amino-acid degradation. Proteins placed by automatic annotation (unreviewed entries).

Sub-pathway: pyruvate from L-alanine
Step 1 of 1: alanine transaminase (EC 2.6.1.2). Genes: gpt.S (A0A1L8FU71), gpt2.L (A0A1L8GLA9), gpt.L (A0A8J0VMT4), LOC108715485 (A0A8J1KLU3)
  L-alanine + 2-oxoglutarate = pyruvate + L-glutamate [RHEA:19453]
